Terpenoid backbone biosynthesis - Allomuricauda ruestringensis
KEGG pathway mrs00900
Organism: Allomuricauda ruestringensis (Prokaryotes > Bacteria > Bacteroidota > Flagellimonas)
Derived from the reference map by orthology, which does not show that the pathway is active here.
Class: Metabolism > Metabolism of terpenoids and polyketides

Terpenoids, also known as isoprenoids, are a large class of natural products consisting of isoprene (C5) units. There are two biosynthetic pathways, the mevalonate pathway and the non-mevalonate pathway or the MEP/DOXP pathway, for the terpenoid building blocks: isopentenyl diphosphate (IPP) and dimethylallyl diphosphate (DMAPP). The action of prenyltransferases then generates higher-order building blocks: geranyl diphosphate (GPP), farsenyl diphosphate (FPP), and geranylgeranyl diphosphate (GGPP), which are the precursors of monoterpenoids (C10), sesquiterpenoids (C15), and diterpenoids (C20), respectively. Condensation of these building blocks gives rise to the precursors of sterols (C30) and carotenoids (C40). The MEP/DOXP pathway is absent in higher animals and fungi, but in green plants the MEP/DOXP and mevalonate pathways co-exist in separate cellular compartments. The MEP/DOXP pathway, operating in the plastids, is responsible for the formation of essential oil monoterpenes and linalyl acetate, some sesquiterpenes, diterpenes, and carotenoids and phytol. The mevalonate pathway, operating in the cytosol, gives rise to triterpenes, sterols, and most sesquiterpenes.

C10-C20 isoprenoid biosynthesis, bacteria (module M00364, complete in this genome):
1) Dimethylallyl diphosphate + Isopentenyl diphosphate => Geranyl diphosphate. Dimethylallyl diphosphate + Isopentenyl diphosphate <=> Diphosphate + Geranyl diphosphate (R01658, EC 2.5.1.1). Catalysed by geranylgeranyl diphosphate synthase, type II: Murru_1552.
2) Geranyl diphosphate + Isopentenyl diphosphate => trans,trans-Farnesyl diphosphate. Geranyl diphosphate + Isopentenyl diphosphate <=> Diphosphate + trans,trans-Farnesyl diphosphate (R02003, EC 2.5.1.10). Catalysed by geranylgeranyl diphosphate synthase, type II: Murru_1552.
3) trans,trans-Farnesyl diphosphate + Isopentenyl diphosphate => Geranylgeranyl diphosphate. trans,trans-Farnesyl diphosphate + Isopentenyl diphosphate <=> Diphosphate + Geranylgeranyl diphosphate (R02061, EC 2.5.1.29). Catalysed by geranylgeranyl diphosphate synthase, type II: Murru_1552.

C5 isoprenoid biosynthesis, mevalonate pathway (module M00095, partly present):
1) Acetyl-CoA <=> Acetoacetyl-CoA. 2 Acetyl-CoA <=> CoA + Acetoacetyl-CoA (R00238, EC 2.3.1.9). Catalysed by acetyl-CoA C-acetyltransferase: Murru_2454.
2) Acetoacetyl-CoA + Acetyl-CoA => (S)-3-Hydroxy-3-methylglutaryl-CoA. Reaction R01978. No gene is listed for this step.
3) (S)-3-Hydroxy-3-methylglutaryl-CoA => (R)-Mevalonate. Reaction R02082. No gene is listed for this step.
4) (R)-Mevalonate => (R)-5-Phosphomevalonate. ATP + (R)-Mevalonate <=> ADP + (R)-5-Phosphomevalonate (R02245, EC 2.7.1.36). Catalysed by mevalonate kinase: Murru_0942.
5) (R)-5-Phosphomevalonate => (R)-5-Diphosphomevalonate. Reaction R03245. No gene is listed for this step.
6) (R)-5-Diphosphomevalonate => Isopentenyl diphosphate. ATP + (R)-5-Diphosphomevalonate <=> ADP + Orthophosphate + Isopentenyl diphosphate + CO2 (R01121, EC 4.1.1.33). Catalysed by diphosphomevalonate decarboxylase: Murru_0943.
7) Isopentenyl diphosphate <=> Dimethylallyl diphosphate (R01123, EC 5.3.3.2). Catalysed by isopentenyl-diphosphate Delta-isomerase: Murru_2176.

Further reactions:
* (S)-3-Hydroxy-3-methylglutaryl-CoA <=> (R)-Mevalonate. (R)-Mevalonate + CoA + 2 NAD+ <=> (S)-3-Hydroxy-3-methylglutaryl-CoA + 2 NADH + 2 H+ (R02081, EC 1.1.1.88). Catalysed by hydroxymethylglutaryl-CoA reductase: Murru_0881.
* D-Glyceraldehyde 3-phosphate + Pyruvate <=> 1-Deoxy-D-xylulose 5-phosphate. Pyruvate + D-Glyceraldehyde 3-phosphate <=> 1-Deoxy-D-xylulose 5-phosphate + CO2 (R05636, EC 2.2.1.7). Catalysed by 1-deoxy-D-xylulose-5-phosphate synthase: Murru_1538.
* trans,trans-Farnesyl diphosphate => di-trans,poly-cis-Undecaprenyl diphosphate. trans,trans-Farnesyl diphosphate + 8 Isopentenyl diphosphate <=> di-trans,poly-cis-Undecaprenyl diphosphate + 8 Diphosphate (R06447, EC 2.5.1.31). Catalysed by undecaprenyl diphosphate synthase: Murru_1925.
* trans,trans-Farnesyl diphosphate => all-trans-Octaprenyl diphosphate. trans,trans-Farnesyl diphosphate + 5 Isopentenyl diphosphate <=> all-trans-Octaprenyl diphosphate + 5 Diphosphate (R09248, EC 2.5.1.90). Catalysed by octaprenyl-diphosphate synthase: Murru_1990.
* S-Farnesyl protein => Protein C-terminal S-farnesyl-L-cysteine. S-Farnesyl protein + H2O <=> Protein C-terminal S-farnesyl-L-cysteine + Peptide (R09845, EC 3.4.24.84). Catalysed by STE24 endopeptidase: Murru_0277.

Compounds on the reference map, across all species:
Pyruvate; Acetyl-CoA; D-Glyceraldehyde 3-phosphate; Isopentenyl diphosphate; Dimethylallyl diphosphate; Acetoacetyl-CoA; Geranyl diphosphate; Geranylgeranyl diphosphate; (S)-3-Hydroxy-3-methylglutaryl-CoA; (R)-Mevalonate; trans,trans-Farnesyl diphosphate; (R)-5-Phosphomevalonate; (2E,6E)-Farnesol; (R)-5-Diphosphomevalonate; all-trans-Hexaprenyl diphosphate; cis-1,4-Polyisoprene; 2-trans,6-trans-Farnesal; all-trans-Nonaprenyl diphosphate; all-trans-Octaprenyl diphosphate; all-trans-Heptaprenyl diphosphate; Protein C-terminal S-farnesyl-L-cysteine; di-trans,poly-cis-Undecaprenyl diphosphate; Protein C-terminal S-farnesyl-L-cysteine methyl ester; Phytyl diphosphate; ditrans,polycis-Polyprenyl diphosphate; Polyprenol; 2-C-Methyl-D-erythritol 4-phosphate; 4-(Cytidine 5'-diphospho)-2-C-methyl-D-erythritol; 2-Phospho-4-(cytidine 5'-diphospho)-2-C-methyl-D-erythritol; 1-Deoxy-D-xylulose 5-phosphate; 2-C-Methyl-D-erythritol 2,4-cyclodiphosphate; 1-Hydroxy-2-methyl-2-butenyl 4-diphosphate; Isoprene; 2-cis,6-trans-Farnesyl diphosphate; all-trans-Decaprenyl diphosphate; trans,octacis-Decaprenyl diphosphate; Farnesylcysteine; 2-cis,6-cis-Farnesyl diphosphate; tritrans,heptacis-Undecaprenyl diphosphate; trans,polycis-Polyprenyl diphosphate; S-Farnesyl protein; trans,trans-Farnesyl phosphate; Isopentenyl phosphate; (R)-Mevalonate 3-phosphate; (R)-Mevalonate 3,5-bisphosphate; trans-Anhydromevalonate 5-phosphate

Modules complete in this genome:
* C10-C20 isoprenoid biosynthesis, bacteria (M00364)

Related pathways:
* Glycolysis / Gluconeogenesis; Ubiquinone and other terpenoid-quinone biosynthesis; Cysteine and methionine metabolism; Carotenoid biosynthesis
